Molybdopterin biosynthesis in Moraxella catarrhalis BBH18

Genome GCF_000092265.1 (Gammaproteobacteria); 11 of 12 orthologous groups present.

- ModA, ABC-type molybdate transport system, periplasmic component (COG0725): MCR_RS03425 (WP_013107861.1, 254 aa)
- ModB, ABC-type molybdate transport system, permease component (COG4149): MCR_RS03420 (WP_003657683.1, 230 aa)
- ModC, ABC-type molybdate transport system, ATPase component (COG4148): MCR_RS03415 (WP_013107860.1, 223 aa)
- MoaA, GTP 3',8-cyclase MoaA (COG2896; EC 4.1.99.22): MCR_RS03465 (WP_003668599.1, 361 aa)
  GTP + AH2 + S-adenosyl-L-methionine = (8S)-3',8-cyclo-7,8-dihydroguanosine 5'-triphosphate + 5'-deoxyadenosine + L-methionine + A + H(+)
- MoaC, Molybdenum cofactor biosynthesis enzyme MoaC (COG0315; EC 4.6.1.17): MCR_RS03445 (WP_003657688.1, 163 aa)
  (8S)-3',8-cyclo-7,8-dihydroguanosine 5'-triphosphate = cyclic pyranopterin phosphate + diphosphate
- MoaE, Molybdopterin synthase catalytic subunit MoaE (COG0314; EC 2.8.1.12): MCR_RS03435 (WP_003657686.1, 164 aa)
  2 [molybdopterin-synthase sulfur-carrier protein]-C-terminal-Gly-aminoethanethioate + cyclic pyranopterin phosphate + H2O = molybdopterin + 2 [molybdopterin-synthase sulfur-carrier protein]-C-terminal Gly-Gly + 2 H(+)
- MoaD, Molybdopterin synthase sulfur carrier subunit MoaD (COG1977; EC 2.8.1.12): MCR_RS03440 (WP_003657687.1, 83 aa)
  2 [molybdopterin-synthase sulfur-carrier protein]-C-terminal-Gly-aminoethanethioate + cyclic pyranopterin phosphate + H2O = molybdopterin + 2 [molybdopterin-synthase sulfur-carrier protein]-C-terminal Gly-Gly + 2 H(+)
- MobA, Molybdopterin-guanine dinucleotide biosynthesis protein A (COG0746; EC 2.7.7.77): MCR_RS03450 (WP_003659517.1, 179 aa)
  Mo-molybdopterin + GTP + H(+) = Mo-molybdopterin guanine dinucleotide + diphosphate
- ThiF, Molybdopterin biosynthesis adenylyltransferase (COG0476; EC 2.7.7.80): MCR_RS03490 (WP_036335679.1, 263 aa), MCR_RS05185 (WP_003660127.1, 253 aa)
  [molybdopterin-synthase sulfur-carrier protein]-C-terminal Gly-Gly + ATP + H(+) = [molybdopterin-synthase sulfur-carrier protein]-C-terminal Gly-Gly-AMP + diphosphate
- MoeA, Molybdopterin Mo-transferase (COG0303; EC 2.10.1.1): MCR_RS03410 (WP_013107859.1, 425 aa)
  adenylyl-molybdopterin + molybdate = Mo-molybdopterin + AMP + H(+)
- MoaB, Molybdopterin adenylyltransferase MoaB/MogA (COG0521; EC 2.7.7.75): MCR_RS03455 (WP_003657690.1, 189 aa)
  molybdopterin + ATP + H(+) = adenylyl-molybdopterin + diphosphate
Not found in this genome: MobB (COG1763)
